Organism: Escherichia coli CFT073. Proteins placed by automatic annotation (unreviewed entries).

Sub-pathway: L-cysteine from L-serine
Step 2 of 2: cysteine synthase (EC 2.5.1.47). Genes: cysK (c2948, A0A0H2V995), cysM (c2955, A0A0H2VAT3)
  O-acetyl-L-serine + hydrogen sulfide = L-cysteine + acetate [RHEA:14829]

Pathway: L-cysteine biosynthesis (amino-acid biosynthesis) in Escherichia coli CFT073.
